CMP-3-deoxy-D-manno-octulosonate biosynthesis in Chitinivorax tropicus

Class: Nucleotide-sugar biosynthesis. Proteins placed by automatic annotation (unreviewed entries).

Sub-pathway: CMP-3-deoxy-D-manno-octulosonate from 3-deoxy-D-manno-octulosonate and CTP
Step 1 of 1: 3-deoxy-manno-octulosonate cytidylyltransferase (EC 2.7.7.38). Genes: kdsB (HNQ59_001698, A0A840MJ20)
  3-deoxy-alpha-D-manno-oct-2-ulosonate + CTP = CMP-3-deoxy-beta-D-manno-octulosonate + diphosphate [RHEA:23448]
